Organism: Methylovirgula ligni BW863, genome GCF_004135935.1 (Alphaproteobacteria); 2 of 3 orthologous groups of one pathway present.

- SrkA, Homoserine kinase (COG2334; EC 2.7.1.39): CWB41_RS15135 (WP_115836156.1, 321 aa)
- ThrC, Threonine synthase (COG0498; EC 4.2.3.1): CWB41_RS09840 (WP_115836884.1, 475 aa)
Not found in this genome: ThrB (COG0083)

Pathway or system: Threonine biosynthesis.
